Predicted complex CCDC70-PPIL2-SLTM
Organism: Homo sapiens
Complex Portal accession: CPX-21515

Components:
PPIL2 (RING-type E3 ubiquitin-protein ligase PPIL2, UniProt Q13356)
CCDC70 (Coiled-coil domain-containing protein 70, UniProt Q6NSX1)
SLTM (SAFB-like transcription modulator, UniProt Q9NWH9)

hu.MAP: huMAP3_11433.1
Evidence: machine learning method evidence used in automatic assertion (ECO:0008004)